Riboflavin metabolism - Eurypyga helias (sunbittern)
KEGG pathway ehs00740
Organism: Eurypyga helias (sunbittern) (Eukaryotes > Animals > Birds > other Neoaves)
Genes are placed on KEGG's reference pathway by orthology. The organism may not use every step.
Class: Metabolism > Metabolism of cofactors and vitamins

[Reactions]
  Riboflavin => FMN. ATP + Riboflavin <=> ADP + FMN (R00549, EC 2.7.1.26). Catalysed by riboflavin kinase: 104505872, 104511413.
  FMN => FAD. ATP + FMN <=> Diphosphate + FAD (R00161, EC 2.7.7.2). Catalysed by FAD synthetase: FLAD1 (104505828).
  FMN => Riboflavin. FMN + H2O <=> Riboflavin + Orthophosphate (R00548, EC 3.1.3.2). Catalysed by low molecular weight phosphotyrosine protein phosphatase: ACP1 (104505052); lysosomal acid phosphatase: ACP2 (104509420).
  FAD => FMN. FAD + H2O <=> AMP + FMN (R00160, EC 3.6.1.9). Catalysed by ectonucleotide pyrophosphatase/phosphodiesterase family member 1/3: ENPP1 (104503535), ENPP3 (104507282).
